Regulon: Traes_5DL_B69423A67 targets
Species: Triticum aestivum
Database: PlantRegMap

Genes with the motif in their promoter (1112):
Traes_5BL_9581C95D5, Traes_3AL_A33F1851C, TRAES3BF066900030CFD_g, Traes_2DL_1CF6D0B32, Traes_5BL_EBD050E21, TRAES3BF045500230CFD_g, Traes_2DS_198CE54FE, Traes_7BL_F7B83E885, Traes_1AL_3C796C3D3, Traes_2BL_71FE824E0, Traes_1BL_0E654C9C9, TRAES3BF084900020CFD_g, Traes_2AS_9095E0ACC, Traes_6AL_9D5673FB7, Traes_1DL_D77C91AE8, Traes_2BL_33E5CFD18, Traes_4DL_85939BE5A, Traes_7AS_DA5F1CAA2, TRAES3BF035900170CFD_g, EPlTAEG00000003005, Traes_5BL_AA72FE5C0, Traes_6AL_BF030A6D3, Traes_4DS_07D34BEFE, Traes_7AS_C17BE3B9D, Traes_2BS_64F2A8C5B,
Traes_4AS_E2173AB1D, Traes_1BL_3C2091077, Traes_2AL_7EBEB171F, Traes_2BL_F47D9C6E9, Traes_2AL_36868A902, Traes_2AS_1AB8E365C, Traes_2DL_3B0C839E5, TRAES3BF082500050CFD_g, Traes_2AS_491C46A66, Traes_1BL_3C42895AE, Traes_7BS_A9A674240, Traes_1BL_964626E32, EPlTAEG00000005768, Traes_6DS_186AD71E4, Traes_1AS_CDD1E3AD2, Traes_7DL_2FE5181AF, TRAES3BF020200010CFD_g, Traes_2BS_16EF7B45A, Traes_4DL_FE2566C8B, Traes_2AL_4197D219B, Traes_6BS_6382F3A39, Traes_2BL_41AD532FF, Traes_2AL_A313D8886, TRAES3BF069400010CFD_g, Traes_6AL_6468454E7,
Traes_3DS_0255194E2, Traes_1DS_F7640A37D, Traes_6AS_3438DD9EA, EPlTAEG00000006591, Traes_5DL_11FE16892, TRAES3BF068500020CFD_g, TRAES3BF020100150CFD_g, Traes_5BL_1C36F86791, Traes_1BL_730B77AAC, EPlTAEG00000008616, Traes_1AL_1A5D607B4, Traes_3AS_E10DBCD85, Traes_3DS_E4FD8BE97, TRAES3BF024700020CFD_TG, EPlTAEG00000007950, Traes_1AL_CBF8E5E30, Traes_5AS_E2C5A9DF3, TRAES3BF108600050CFD_g, Traes_6BL_08718BF60, Traes_7AL_5D21C6368, Traes_2DS_6DB0369D0, Traes_7AL_04AC707A6, Traes_4AL_DDA45F040, Traes_5BS_38BD809D7, EPlTAEG00000002509,
Traes_1BL_147FADB3E1, EPlTAEG00000003667, Traes_1BS_A8A30DD81, Traes_5BL_A8701451D, Traes_4BS_1C4FC7ACD, Traes_3AL_DE8B8B3A5, Traes_4AL_C24418D23, Traes_3DS_87BE05EFF, Traes_4DL_7453A191F, EPlTAEG00000002445, Traes_7BS_46E1123CE, Traes_2BS_EF5808E47, TRAES3BF091300040CFD_g, Traes_2BL_F442E87DD, Traes_4DL_892BCAEE9, Traes_7AS_A7D0D3255, Traes_2DS_BC2F3ABA8, Traes_7DS_EDBF67F98, TRAES3BF028400030CFD_g, TRAES3BF005900020CFD_g, Traes_1BL_42C7AFE7A, Traes_2AL_E6C281385, Traes_2DL_8272254E5, Traes_1BS_EA5CD48FC, Traes_6BS_E376CCC90,
Traes_2DS_5E922783C, Traes_4DL_C8F981B31, EPlTAEG00000001397, EPlTAEG00000005980, EPlTAEG00000007960, Traes_2BS_2EE161824, Traes_2AS_C913A8043, Traes_2AL_F5AB42B4E, Traes_5DS_4BB3A4D87, Traes_4BL_E04C8BB89, Traes_2DS_867D0797A, Traes_6DL_29F670E09, Traes_6DL_3A42E1C80, EPlTAEG00000006121, Traes_2BL_1F00C7896, TRAES3BF073700090CFD_g, Traes_1DL_A4D8B7FA8, Traes_4AL_0F01C2342, TRAES3BF018300020CFD_g, Traes_4BL_18EBA4B2B1, Traes_2DL_E2E912AFF, Traes_3AL_1E4FFD4BC, Traes_6DL_5F12F1D71, Traes_2BL_2FD539228, EPlTAEG00000009373,
Traes_4DS_3DF518AC6, Traes_5BL_547E26013, Traes_4AS_053FFE67E, TRAES3BF061600020CFD_g, Traes_1DL_6ABB14DBB, Traes_2AL_EE95E4780, Traes_1AL_5C32D55AE, TRAES3BF091500070CFD_g, Traes_1BS_32076042E, Traes_1BS_6F2CC2850, EPlTAEG00000008626, EPlTAEG00000005688, Traes_6DL_96579F665, Traes_3AL_81D411955, Traes_4DL_FB8B5AAEB, Traes_5AL_34C62DB80, Traes_6DL_C1099C953, TRAES3BF109900030CFD_g, Traes_1BL_001395045, Traes_2DS_BF0A3E927, Traes_4DS_0490170D0, Traes_2DL_4ADA8D564, Traes_5BL_E4B51A6D1, Traes_5AL_CD71CAAF1, Traes_2BS_D3D9744F4,
EPlTAEG00000004742, Traes_1DS_55FB2D428, Traes_1AS_ACA8329D0, Traes_2DS_D106620BE, Traes_3B_048A08698, TRAES3BF024700170CFD_g, Traes_4AL_B00E23B2D, Traes_7BS_E7E18F6CC, TRAES3BF113100050CFD_g, Traes_3B_A3E263CF3, Traes_2BS_D123E9F39, Traes_6AS_945E4CFF9, Traes_4BS_02DD61E38, Traes_1BL_1DC733937, Traes_5BL_BB28CACE8, EPlTAEG00000008517, Traes_4AS_5828A4E4D, Traes_7DS_425ED0B6D, Traes_5BL_EBF8A92A9, TRAES3BF086500010CFD_g, Traes_3AL_7F2B43187, Traes_6AS_168653E1B, EPlTAEG00000000816, Traes_1DS_C3F67FDFB, Traes_7BL_455C22003,
Traes_2AL_85270A404, EPlTAEG00000007401, Traes_7DS_9A08BDCDB, Traes_4AL_27E71F458, Traes_2DL_B320A2B24, Traes_2BL_7C6E23A64, Traes_1DL_E6F139376, Traes_5BL_36E664400, Traes_4BS_61A38B6BA, Traes_6AL_2A7DFCD46, EPlTAEG00000007731, Traes_2BS_369A510AB, Traes_1BL_5D8D6B865, Traes_5BL_5964057A8, Traes_3AS_C4D69125C, Traes_5AL_8990624B8, Traes_4BL_EFFA96D15, TRAES3BF094400170CFD_g, Traes_7BS_A42F893FC, Traes_5AL_B77340601, Traes_3DS_D9800D82F, Traes_5DL_21529A726, Traes_1BS_A31C31E82, Traes_7DS_9920F7B04, Traes_4AL_8E228FA32,
Traes_5BL_E1242566C, Traes_6DL_F97DA39AD, Traes_2BL_806DB4E70, TRAES3BF039300010CFD_NCG, Traes_2DL_828315764, Traes_7BS_04E06B751, Traes_6DL_D2A372453, Traes_1DS_FD42CADC4, Traes_2DS_FF9BA0BA3, Traes_5BL_2247AB348, TRAES3BF108600070CFD_g, Traes_6BL_BC4BEE406, Traes_4DL_65B3128BF, Traes_4DL_E3F7CFD0C, Traes_6DL_1662431E2, Traes_6DS_36CB5C562, Traes_2BL_7E3CACCB6, Traes_1AL_A0A8AEF1E, Traes_1DL_AFD621259, Traes_2DL_8BD9DC3DF, TRAES3BF015500020CFD_g, Traes_4BL_2B17F465A, Traes_4DS_C4E709D4B, Traes_5DL_49795C4EE, Traes_7BS_D91D1E29A,
Traes_7AS_BE316B9A2, Traes_2AL_54C78A86E, Traes_5BS_41909E9B6, Traes_1BL_1890A4983, Traes_7DS_84B8DB2CF, Traes_1AS_9382A3795, Traes_2DL_607AD3522, Traes_7AS_2E2E1CD40, EPlTAEG00000008426, Traes_1AL_1D8244B27, Traes_6DL_0711F00D6, Traes_2AS_BD2A53CC4, Traes_5AL_02DCAE55D, EPlTAEG00000000110, Traes_5DL_00C3DCD19, Traes_3B_0A9BE4949, Traes_4BS_6A0B5C129, EPlTAEG00000000963, Traes_2AL_EE6E10222, Traes_3DS_A18CC4913, Traes_3AS_BF0DE4B3D, Traes_4AL_ADAC6337F, Traes_5BL_3503725F1, Traes_5BL_34C7B6218, Traes_4AL_A8701451D,
Traes_1BL_9567F31C9, EPlTAEG00000007592, Traes_2DL_5D93B5CF9, TRAES3BF032900040CFD_g, Traes_4BS_95CC401B4, Traes_7AS_D9E567D66, Traes_4DL_0BF454A73, Traes_6BS_28B1B89B5, Traes_4AS_01B60D73C, Traes_2AL_097BADCFE, Traes_1BL_2E28AF78A, Traes_2BS_62F2BDF91, TRAES3BF076000060CFD_g, Traes_3DL_29E0EDEE5, EPlTAEG00000002170, Traes_2BL_4BB3566AF, Traes_1AL_4BC6A0BE9, Traes_5DL_3057DE7CD, Traes_6AL_D060E9FD6, Traes_2DS_CC0A98FBC, Traes_1DL_21D81B0C2, Traes_2AS_5CE54ACD4, Traes_1AL_4A3552593, Traes_2DL_EDAEA1357, Traes_7BL_73A039E13,
Traes_2DL_83168C1E0, Traes_6DL_5E0FBA0EC, Traes_1BL_A8701451D, Traes_4DS_4836E882E, Traes_2AL_8E3F04FBC, Traes_5BL_034CDA80D, Traes_6DS_436016F7E, TRAES3BF030900020CFD_g, Traes_1BL_DC1C5BFD0, Traes_4AS_33F061045, Traes_4DS_AFC1FE8ED, Traes_6DL_442EE9D05, Traes_4DL_958E677DF, Traes_6AL_7E70268F1, Traes_5AL_27CC31758, Traes_5DS_4CDF9B2AD, Traes_6AL_C2DD751E4, Traes_5DL_F745042D8, Traes_4AL_600B91705, Traes_1DS_4EE6CE64A, EPlTAEG00000006108, Traes_5BL_A652A05E4, Traes_6DS_4B6FA4C1D, Traes_5AL_D5C6ED23C, Traes_2DL_BD9042E2B,
TRAES3BF114000010CFD_g, Traes_2DL_173667245, EPlTAEG00000005943, Traes_2AS_B1F888C12, TRAES3BF024200030CFD_g, Traes_2DS_47717E715, Traes_2BS_FAFC8B1D4, Traes_2AS_3E3858BD9, Traes_1BL_95792FD2F, Traes_7BL_1967826F1, Traes_4DL_FB686D109, Traes_1BL_386D449D4, Traes_5BL_1AE458202, Traes_3DL_3E215D878, TRAES3BF099900080CFD_g, Traes_1BL_3CADBB1AE, EPlTAEG00000009088, Traes_3DL_C68AE9ACB, TRAES3BF130100020CFD_g, Traes_1AL_178EFD20C, TRAES3BF015400010CFD_g, Traes_7AS_61CFC8716, EPlTAEG00000005279, Traes_5BL_034308EEC, Traes_2AS_48BC4E78D,
Traes_6AL_CDE3F1837, Traes_1AS_B17B79599, Traes_5BL_791CEA221, EPlTAEG00000004997, Traes_2AS_963E74CF1, EPlTAEG00000000423, TRAES3BF021100070CFD_g, Traes_3AL_9A407BAB0, Traes_6AL_DDF740B0F, EPlTAEG00000005604, Traes_1DL_F1CE3DCD4, Traes_2BS_8765E8857, Traes_2AL_542D9CCE4, Traes_1AS_0706B8808, EPlTAEG00000008096, Traes_1DL_206DB3957, EPlTAEG00000007323, Traes_2BS_6FC2B14A6, Traes_4DS_252B8880E, Traes_2BL_747667EF4, Traes_7AL_C501CCF17, Traes_7DL_6D3662D48, Traes_4DS_B563336E9, Traes_7BS_ADBDF64EC, Traes_6BL_CBD1436C1,
Traes_5DL_6AEFAFCA4, Traes_1AS_9AC5D25F3, Traes_1BL_45150C207, Traes_4DL_4A15E5967, Traes_4AS_652FCBEE4, Traes_5BL_9CFA979D61, EPlTAEG00000007295, Traes_7AS_EB7602A4A, Traes_2BL_FA3B8F0E5, Traes_2AS_C9411B98C, Traes_6AS_9D5F5F437, Traes_5AL_5A18DFD791, Traes_5BL_4E1A0FBF6, Traes_4BS_987FBC376, Traes_6DS_086930130, Traes_5DL_D1095CE51, Traes_7AS_7AD539041, EPlTAEG00000007610, Traes_5BL_F6A3C77BE, Traes_5AL_84C5A7475, Traes_2BS_FB3F5E589, Traes_5BL_4BED1CA17, Traes_6BL_F03DF2949, Traes_4DL_562002F72, Traes_3DS_7A8D60CF0,
Traes_5DL_872BFB63D, Traes_3AL_E620599DC, Traes_6AL_5219FE373, Traes_6DS_4B55F4A4A, Traes_7BL_31D07F7DD, Traes_1AS_6CACE309E, Traes_4DS_1A116677F, EPlTAEG00000004398, Traes_4AL_C7E73E827, EPlTAEG00000000024, Traes_7BS_A84D26E0B, Traes_2DL_3CA548C12, Traes_7AL_72FC917EF, Traes_4AL_97D90E34C, Traes_5AL_8B9C3A5E5, EPlTAEG00000008762, Traes_6AL_E1B7D08BE, Traes_2DL_DFE834534, Traes_1AS_6335D421D, Traes_5AL_14E90BA27, TRAES3BF186900040CFD_g, Traes_5DL_39C61EFAB, EPlTAEG00000001241, Traes_1AS_8ED9CE943, Traes_5BS_99957C738,
Traes_4AL_C06758EF0, Traes_7AS_BCC02983E, Traes_6BS_6311CB06E, Traes_5AL_2B6B1C6C8, EPlTAEG00000008707, Traes_3AL_B794B0488, Traes_7AL_113B64D31, Traes_3B_B6DB7697F, Traes_5DL_B50ED8913, Traes_7DL_BBC1A1CC2, TRAES3BF072800050CFD_g, Traes_4BS_A932D5162, TRAES3BF104200080CFD_g, EPlTAEG00000009331, Traes_2BS_09E83CD48, Traes_6DL_405ED1C0A, Traes_5DL_27D5D7152, Traes_5AL_70BCDA9A8, Traes_2DL_A0EE20397, Traes_2AL_47B1A5BF2, Traes_6DL_73C84031F, Traes_6BS_37A667D99, Traes_3DS_4F293F5BA, Traes_5DL_EBF5F5E71, Traes_5BS_C99F88651,
TRAES3BF098900050CFD_g, Traes_3DL_62FAD8B18, Traes_2BS_71A3DD006, Traes_5BL_5D43B8D06, Traes_1BL_534DC86DC, Traes_6AS_7C8FCB02B, Traes_6DL_5744B67F3, Traes_5DL_2027676B9, Traes_5BL_D53A846BE, Traes_1DL_6C7F8D963, Traes_3DL_AB5137852, Traes_7AL_41078534D, Traes_4AS_BE972A266, Traes_1AS_1103A0C30, Traes_2BL_60EEC7AC7, Traes_4BL_CCC4CCE10, Traes_1AS_2CEE031FB, Traes_7DL_807EB60BD, Traes_2DL_EF12C0B89, Traes_4AL_8DE0CBE83, Traes_5BL_F6D090701, TRAES3BF018800020CFD_g, Traes_1BS_9DAEBD030, EPlTAEG00000003405, Traes_5BL_917DF323B,
Traes_3AS_0375B118B, Traes_1BL_72110F11A, Traes_4AS_9EEA5E59D, TRAES3BF169000090CFD_g, Traes_7BL_2807A043F, Traes_5DS_27E31FD8A, Traes_2AS_2E3361D55, Traes_2BL_3326DA0601, Traes_4AL_760AA1408, Traes_5BL_B5EA0E18F, Traes_4DS_F311D64BE, Traes_7DS_F7E43910B, Traes_4BL_68C7E05FD, Traes_1DS_C1C8C0BF9, Traes_7BL_9E3A16286, Traes_5AS_DC4BCA11F, Traes_3AS_3345E6F16, Traes_2BS_C7E82EE7A, Traes_4BS_163E4BC8C, TRAES3BF094400070CFD_g, Traes_2AL_BD550258E, Traes_4DL_2240C8474, Traes_5BS_69B86336F, Traes_1AL_B049D8AA4, Traes_2DL_9AE6C6C1A,
Traes_1BL_E9106179C, Traes_2DL_9BABD5A8D, Traes_5BL_B3DAABF25, Traes_4BS_F094E8394, Traes_5DS_92A769DA3, Traes_4DL_77B06F84B, Traes_4BL_A49816CDF, Traes_4AL_61878DCD7, Traes_5BL_2AB4CA5B6, Traes_5AL_B10B81244, Traes_4DS_689A29856, Traes_4DL_08575C185, Traes_2AS_9DF2DDECC, Traes_5AL_28CB56861, Traes_6BS_9C2C7E4BE, Traes_3AS_F781ED536, TRAES3BF035100010CFD_g, TRAES3BF058100040CFD_g, Traes_6AL_2883E87C3, EPlTAEG00000006580, Traes_7DS_25A47FAA6, Traes_4AL_5B57E68B4, Traes_1DS_51F0B3424, Traes_2BL_227555978, Traes_6AS_CB9F6CC50,
Traes_4BL_65EF527FF, Traes_2BS_4BB70C2E0, Traes_2BL_181A8A126, Traes_2AS_A84BCA3A7, Traes_7AS_DF1A913B7, EPlTAEG00000006028, EPlTAEG00000006083, EPlTAEG00000004595, Traes_7DS_2B9026548, Traes_7BS_15D2F5C25, Traes_5BL_81FD6E89B, Traes_1DS_B92C81F01, Traes_2AS_011CB614B, Traes_7DL_BA6AFC7AB, Traes_3DL_7A05DE1E1, Traes_3AS_71C3BBCDF, Traes_2AL_8A23618BA, Traes_2DS_DF725BE03, TRAES3BF076000100CFD_g, Traes_7AS_357FE98BE, Traes_5DL_45E19A0C4, Traes_2DS_83442CA38, Traes_1AL_F13DE63C4, Traes_1AL_B691CBF6F, EPlTAEG00000009146,
Traes_4DS_1878C48C2, Traes_7AS_9B29FB473, Traes_5BL_87F011CE8, Traes_4BL_F7A02A7FD, Traes_7BL_F6C6D23AB, Traes_4DS_274FF82941, Traes_1BL_CBCAE7DC6, EPlTAEG00000007434, Traes_5DS_81FE061891, Traes_2BL_1C7224C7A, Traes_4AL_60ED0EC7C, Traes_7DL_DB32ADFAE, Traes_3B_D5FDB3EA4, Traes_2DL_355E90C65, TRAES3BF093800020CFD_g, Traes_4BS_26E36A86A, TRAES3BF086600010CFD_g, TRAES3BF070800010CFD_g, EPlTAEG00000000755, Traes_5AL_C3F3E95BC, Traes_4BL_57470B35A, EPlTAEG00000001938, Traes_4DL_B7B2E01C2, TRAES3BF116200080CFD_NCG, Traes_7DS_6F75765C6,
Traes_6DL_1ED6D3F41, Traes_1BS_969BD71E4, Traes_5DL_F8704A24F, Traes_7DL_9869AAC5C, EPlTAEG00000002017, Traes_2BL_C467B516F, Traes_6DL_790BCCCA6, EPlTAEG00000007648, Traes_7AS_F89D69648, TRAES3BF057800090CFD_g, Traes_4DS_3B586FDAD, Traes_5DS_E9FD09B0F, EPlTAEG00000007826, Traes_2DS_86D61A239, EPlTAEG00000006526, Traes_4AS_3D5875DB5, Traes_5BL_A9AF21786, EPlTAEG00000009141, Traes_2AS_26774127B, Traes_5BL_A8745BBE4, Traes_5DL_2A3E48C27, Traes_7BL_2207A7AE8, TRAES3BF068900020CFD_g, Traes_5DL_9BB922187, Traes_6BL_6CD093BF5,
Traes_2AL_603644722, Traes_4AS_D24EFE35B, EPlTAEG00000005718, TRAES3BF033900040CFD_g, Traes_2AS_0EF4A20E2, Traes_2BL_4F8AB6F0A, TRAES3BF003200070CFD_g, Traes_4AS_CAC6C49E0, Traes_3DS_F4542909D, Traes_6BS_4B49621A7, EPlTAEG00000000177, Traes_6DL_208CDF1B1, Traes_4DL_40692B277, EPlTAEG00000007544, Traes_1DS_666D2B6FF, Traes_2AS_089875521, Traes_3B_350B8F0DB, Traes_1AL_0007E2761, Traes_1AL_928DC3A3C, Traes_6DL_81BBECB25, Traes_4DS_B7C57691D, Traes_5AL_9F97103C2, Traes_5BL_770E74085, Traes_4AS_866E12EE7, Traes_2BS_4FCA62C53,
Traes_1AL_1507BDAA3, Traes_5DL_F5BBB3008, Traes_1BL_AA6E6C838, Traes_3AS_C6E4D7D1B, Traes_4BS_5BB78FEB9, Traes_4AL_9EB4AC391, Traes_3AS_A042A1916, Traes_2BL_393ED78A5, Traes_6BL_AE1972933, Traes_7AS_988EC03B9, Traes_6DL_E4826359D, Traes_4DS_35DD2F4B9, Traes_1AS_605E9E162, Traes_6DS_4F9431005, Traes_5AL_5A5F6EB73, Traes_4DS_665ECA8D8, Traes_5BL_F5F1C8386, TRAES3BF046100050CFD_g, Traes_4AL_8E228FA321, Traes_2DS_F37207649, Traes_6DS_5C4157E2D, Traes_5AL_5E470D73E, Traes_1BS_90427972B, Traes_7AL_CF9AE38A6, Traes_1AL_25853F7FF,
Traes_6BS_43B59D772, Traes_4DS_EB00CB9D2, Traes_6AL_2722E6FD6, TRAES3BF060600010CFD_g, Traes_2DL_21AF736FD, Traes_2BL_D49586D57, Traes_1BS_CE4EFCECE, Traes_6BL_4159688FC, Traes_1DS_B76EB7BCD, Traes_1AS_8E56A6581, Traes_3DS_CE5B889CC, Traes_5BL_41A447CB6, Traes_4DS_5D0766DF5, EPlTAEG00000001285, Traes_5DS_CB3830B22, TRAES3BF029300010CFD_g, Traes_1BS_8D082EFCB, Traes_1BL_9636192C8, EPlTAEG00000008277, Traes_2BL_1A30E0FF8, EPlTAEG00000004000, Traes_4AS_0C9CA5C81, Traes_7DS_5BB926B43, Traes_6DL_31114E7B8, Traes_4DL_7894729FE1,
Traes_5AL_FAF49FE8C, Traes_5BL_373BF6278, Traes_5DL_05B05FCEB, Traes_2BS_372400B94, Traes_3DS_2D152D7C4, Traes_1DS_483EB42DE, Traes_7BL_88AC5B8F8, Traes_6DL_1E8562513, Traes_5AS_0D6F7A22A, Traes_2BS_A26F736F7, Traes_1BL_37FA9C770, Traes_4AL_05C856ADD, Traes_2DS_FFD464774, Traes_6BL_03F557EF9, TRAES3BF032000100CFD_g, Traes_2AL_F01C6C55E, Traes_6DL_3916D7112, Traes_6DL_C7950F6D1, TRAES3BF031500010CFD_NCG, Traes_1AL_C7FD90C13, Traes_2DS_82ADEF407, Traes_6AL_7B0512B64, Traes_7DS_326DC5875, Traes_6DL_06496F382, Traes_5DL_E642CCD5A,
Traes_4AL_E1F21DDA3, Traes_5DS_0293D1F91, Traes_3AS_C6E7E02DB, TRAES3BF032000070CFD_g, Traes_4DS_BF6C24FB1, Traes_4AL_2C76AF63C1, Traes_2AS_633CC5E27, Traes_6AS_2941E06A0, Traes_7AS_2DA605C83, Traes_2AS_1DA0B1E24, Traes_2DL_4F270E3B3, Traes_2BL_B06F4D826, EPlTAEG00000002600, Traes_5BS_D1BA3D7D3, Traes_1BS_C5076EA00, EPlTAEG00000000280, Traes_1DL_29A1022CF, TRAES3BF058200030CFD_g, TRAES3BF082600140CFD_g, Traes_4AS_63DC21A39, Traes_1DS_942B31C32, Traes_1DL_BF9577AE1, Traes_5BL_CFDD87D18, Traes_7BL_F26F114FB, Traes_7BL_EB1DCAB4B,
Traes_5DL_EECA43030, Traes_7DL_5AFCF968A, Traes_7AS_925C9ADA4, Traes_3AS_21041A74C, Traes_1DS_143476B05, EPlTAEG00000008287, Traes_3AL_669FE0293, Traes_4AS_1AE79C413, EPlTAEG00000006569, Traes_5DL_C80C22496, Traes_4DS_274FF8294, Traes_1BS_DFFD29183, Traes_6AL_86CD2C27C, Traes_2DS_C34463C4E, Traes_5AL_C2CD10270, Traes_7AL_4E9F3315E, Traes_4DS_D9B0544DD, Traes_3DL_16125100F, Traes_5DL_849F808B4, Traes_6BL_D56AC221F, Traes_4DS_7D8A5F90B, Traes_6AS_13E132E24, Traes_2AS_BD2A53CC41, Traes_4DS_CB9C8D689, Traes_2DS_49766D3F1,
Traes_6AS_8AE59E7D9, Traes_4DS_2797D23311, Traes_3AS_E7B51477B, TRAES3BF024300080CFD_g, Traes_4DS_2BAB6E8EB, EPlTAEG00000007586, Traes_6BL_9BFF0AEE2, Traes_6DL_08DC660C5, TRAES3BF054200010CFD_g, Traes_7BL_700DCB4FA, Traes_4DS_FEACF939A, Traes_5BL_10BF821D1, Traes_2AL_CDA1C09AB, Traes_6AL_93528EEAB, Traes_3AL_DFAFC76EE, Traes_6BL_80A83E600, Traes_4BL_FBEB828CD, Traes_5AL_982F18037, Traes_4DL_F09EC6C26, EPlTAEG00000003828, EPlTAEG00000008961, Traes_1AL_91970EBB9, Traes_7AL_1C76E543C, Traes_2DL_6F7BCBB021, Traes_2DL_141E30815,
Traes_7DL_B979E9D9C, Traes_5DS_89806C25D, Traes_3AL_9FD81AAE2, Traes_5DL_1522B03F7, Traes_1AS_C291BC35D, Traes_7BL_D0D116361, Traes_4DS_BC3505664, Traes_6DL_2D8B5D1AE, Traes_5DL_7DF977EF2, Traes_4DL_35E0E4D90, Traes_1AL_420E2E456, Traes_5DL_18AEB1016, EPlTAEG00000005909, Traes_2BL_B47BE4603, Traes_3DL_85B9A0C1E, Traes_6AS_77980EC8C, TRAES3BF000600060CFD_g, Traes_5DL_6354EC7C6, Traes_1AS_CDF005299, Traes_4BS_1F6078E0C, Traes_2BS_49E1AF0CC, Traes_1DS_4E93288F8, Traes_4BS_615DE1514, Traes_1BL_132A7A5C3, EPlTAEG00000009729,
Traes_1DL_9B0453A0B, TRAES3BF072500040CFD_g, Traes_7AS_D5D81566C, TRAES3BF084900060CFD_g, Traes_7AL_5FDCF3E64, Traes_7BL_2A9758756, EPlTAEG00000005616, Traes_4DS_91C73D679, EPlTAEG00000006303, Traes_5AL_236DA3851, Traes_6DS_393733E7C, Traes_4BL_BCA79E6A0, Traes_3B_DC983057B, Traes_1DL_FB125A9AA, Traes_7BS_70A64FD98, Traes_1DS_345BE46D4, EPlTAEG00000006787, Traes_2DL_EA97508BC, Traes_2BS_24FAD31B8, Traes_3DL_266169C52, Traes_2BS_2272AAEE2, EPlTAEG00000006495, Traes_2AL_29FC192EC, Traes_3DL_5093DEA0D, Traes_2DS_C0C75D1D7,
Traes_2DS_028A5DF77, Traes_2BS_A9BB581D1, Traes_5DL_87F31C40C, TRAES3BF074400050CFD_g, Traes_2AS_5CAF7A3671, EPlTAEG00000008796, Traes_4BS_EA294F807, Traes_7AS_75AD1275F, Traes_5BS_C7DE4C1AC, Traes_4BS_0176AAC0C, Traes_1AS_7C959A2E7, EPlTAEG00000006391, Traes_2AS_EA00E4E40, Traes_7DL_EFB19C389, Traes_1BS_EC532B51E, Traes_7AS_20B64812C, Traes_7AS_EE37A072A, Traes_4AL_B0C867A5B, TRAES3BF046300220CFD_g, EPlTAEG00000001435, Traes_5DL_FB0303411, Traes_5BL_96EECE364, Traes_5BL_534DC86DC, Traes_3B_8BA34466D, Traes_4AS_3CF3F424F,
Traes_7DS_A033FA00E, TRAES3BF154600060CFD_g, Traes_2DS_1063CD755, Traes_2AL_A0E1D05F1, Traes_5BL_6208D61AA, Traes_5BS_4E3E1D92D, Traes_1AL_BB1D47245, Traes_4AL_EE6875040, Traes_2AL_CCE1B7CA8, Traes_7DS_F0C2C731D, Traes_1AL_859346448, Traes_3AS_F0C8D9FAC, Traes_4AS_C710FA713, Traes_6DS_8C1FC076E, Traes_6BL_5587A259C, Traes_4AS_05DF3EE38, Traes_3DS_561941A6E, Traes_6DL_638CCEE52, Traes_7DS_E8E28B55A, EPlTAEG00000003041, Traes_2DL_743834C07, EPlTAEG00000001278, Traes_4AL_7D9AE3F65, Traes_6BS_99EC5A760, Traes_1AL_002FAE6E8,
EPlTAEG00000002864, EPlTAEG00000006133, Traes_2BL_99BC10935, Traes_5DL_73C18DF65, EPlTAEG00000009748, Traes_7DL_E58F852A0, Traes_4BS_C38774880, Traes_4AS_B5B84B6D1, Traes_6AL_AF32A6C54, Traes_6AS_27F061A1C, Traes_5DS_4ED92D483, Traes_6DL_9B0998827, Traes_7AS_2FC05C50E, Traes_5DL_CE81982AA, Traes_4AL_673D34DE8, Traes_4AL_F445168BE, Traes_6AS_690C97429, Traes_4AL_FF24F9B94, TRAES3BF014700060CFD_g, Traes_2AS_0F1E87E4E, Traes_1DL_1141C575C, Traes_7AS_4616F178C, Traes_7DS_01EE68C7B, Traes_1AS_306BB8CFE, Traes_6AL_B25058C59,
Traes_6BL_D8300BE6A, Traes_5BL_4CC2E13B9, Traes_1AS_35E2ECF57, Traes_2BL_9DBC04D47, TRAES3BF068900030CFD_g, Traes_6BL_1392D6149, Traes_1BL_66D2E2865, Traes_7AL_B4A64C6EB, Traes_2AL_DFCA5917A, Traes_6BS_CA87F815A, Traes_4AL_C467B516F1, Traes_6DL_7F2175923, Traes_1BL_547EC08D2, Traes_1DS_723F2BE8F, Traes_6AS_E583BA203, Traes_6BL_F24527DB6, Traes_4BS_2A9A7C4A5, Traes_1DL_8E26AE279, Traes_5BL_E86F89671, Traes_4BL_031666EE1, Traes_5AL_256BEC5B9, Traes_4BL_68BEE1FAE, TRAES3BF115600190CFD_g, Traes_7BS_144359B22, Traes_2DL_D39DE1CF0,
Traes_7AL_44206BE21, Traes_1AL_1EDE00B7B, Traes_5BL_18A9BA437, Traes_4BS_8ECA5CA30, Traes_4AL_82069E9E3, Traes_6BL_D00F04562, Traes_1BL_B01A3D7BD, Traes_5AL_83E515188, EPlTAEG00000002818, TRAES3BF108200050CFD_g, Traes_2BL_A02F232C4, Traes_7AL_DE59ED46C, TRAES3BF098400070CFD_g, Traes_2DS_A6745CA91, Traes_7AS_7518142CD, TRAES3BF116200270CFD_g, Traes_6BL_A7A807541, Traes_6AL_18DD66CE7, Traes_1DL_90164C244, Traes_3DL_4415139BE, EPlTAEG00000001972, Traes_4DS_093697936, Traes_5DL_26B51AAF8, Traes_1AL_D7C90A414, Traes_7AL_094506A5A,
Traes_5BL_EA85CB6BC, Traes_1AL_13DBBA098, Traes_6AL_BA0DA1939, Traes_2DL_9800294AD, Traes_5AL_D0019AA20, Traes_4BL_60B87BDC1, Traes_7BL_923535853, Traes_3B_DE6B289E7, TRAES3BF073600050CFD_g, Traes_5AL_AD6FE4AF5, Traes_4DL_DFF375AA3, Traes_2AS_D66FB2E90, Traes_2DS_C9412B8CF, EPlTAEG00000000985, TRAES3BF086500120CFD_g, Traes_1DS_F2D6A9A11, Traes_2DS_7A76611B3, TRAES3BF091100250CFD_g, Traes_2AS_99701FED8, EPlTAEG00000004632, TRAES3BF052400020CFD_g, Traes_4AS_0CE0B8F07, Traes_2BL_A18546451, Traes_1AL_C5BD8F1A4, Traes_5DL_C7E27D4F6,
Traes_6DL_75397532D, Traes_4AL_A7318A091, Traes_3DS_107284F32, Traes_2AS_5CAF7A367, Traes_4DL_5C635C96A, Traes_2AL_48ECB9482, Traes_6BL_8C056134E, Traes_7DL_79E128495, Traes_2BS_456235DA9, Traes_2BL_59745D5FF, Traes_2DL_61C443C56, Traes_4BL_89CE41009, Traes_1DL_BA432D81B, TRAES3BF186800030CFD_g, Traes_4BS_44732F50F, EPlTAEG00000005461, EPlTAEG00000005712, Traes_5AL_E28703AB01, Traes_4AS_BE972A2661, Traes_5BL_B5664D3E9, Traes_4AL_DDA45F0401, EPlTAEG00000005924, Traes_2AL_D51432FE5, Traes_4DL_507255E33, Traes_6BL_4A7D479DB,
Traes_6BS_658B9C71B, Traes_5AS_59959F60C, Traes_6AL_B92597EA9, TRAES3BF081300010CFD_g, Traes_2BL_A22973E4C, Traes_5BL_621EC49171, TRAES3BF104200100CFD_g, Traes_7AS_6031B8C5B, Traes_5BL_229342199, Traes_5AL_5E7E682D2, TRAES3BF049800060CFD_g, Traes_1AS_1F9F14708, Traes_2AS_0898755211, Traes_3AL_4039AA1FF, EPlTAEG00000004511, Traes_5DL_2ECC95D78, TRAES3BF111600130CFD_g, EPlTAEG00000007706, Traes_1DL_0213B78F8, Traes_5DS_774C5DE90, Traes_6BL_0EB26CBBE, TRAES3BF053100350CFD_g, Traes_5DL_73134803E, EPlTAEG00000003601, Traes_6BS_CC542CEA1,
Traes_5BL_077D7FCAA, Traes_4AL_E6735A786, Traes_4BS_41CE5FA93, Traes_3B_953DE91A0, Traes_2AL_345BE46D4, Traes_4DS_3024ACD66, EPlTAEG00000003693, Traes_6BL_49501988F, Traes_5DL_326073B5C, Traes_1BS_3C86AE038, Traes_2DS_E20E33C70, Traes_1DL_37B9C1613, Traes_4AS_3CBD43E82, Traes_6BL_C762FF054, Traes_4BS_20BE06923, Traes_5BL_F9E5D6DDC, Traes_5DL_6B7B4772F, Traes_6AL_BD51B76BD, Traes_2BL_5C9966D42, Traes_1AS_7ECCAABCD, Traes_1AS_B0405DDE8, Traes_2BL_D718E27A9, Traes_7DS_CE65021D7, Traes_1AS_D9B051FA5, Traes_1DS_345BE46D41,
TRAES3BF083200030CFD_g, Traes_5BS_8563BAF4B, Traes_2DS_4D34CF603, Traes_6AL_B8489B461, Traes_2AL_DC0BA387B, Traes_4DL_4488A7886, Traes_4AL_C467B516F, Traes_4AS_D5B85A7FB, EPlTAEG00000005838, Traes_7DS_351943FD9, Traes_2BL_E850CB451, Traes_2DS_0197D8144, Traes_7AL_76E80637B, Traes_6DL_E007EBF3A, Traes_2DS_8A578A9E8, Traes_5BL_CE4CF3B5C, Traes_2BS_8A38F813C, Traes_2BS_72EB73481, Traes_4BS_916A18BD0, Traes_2BL_428F2BF75, Traes_4DS_21FFF1A18, EPlTAEG00000001630, EPlTAEG00000007878, Traes_1DL_BA95A7496, Traes_5BL_0B39E131F,
Traes_1DS_0EF194783, Traes_4BL_BDE5085F4, Traes_1BS_E72B7E4BF, Traes_1AL_70C1B9872, Traes_1AL_36B201285, Traes_3B_0CB962B6E, TRAES3BF072500070CFD_g, Traes_1AS_979064394, Traes_1BL_AB69696C8, Traes_4DL_52A1A5EB1, EPlTAEG00000004624, Traes_1BL_1DF26F6111, Traes_2BL_64666F2FF, Traes_3DL_4366CCE92, Traes_6AL_9039EEDB0, Traes_2BS_930FED3A7, Traes_6AL_215C7B97E1, Traes_3B_7CCC6EBF6, EPlTAEG00000006150, Traes_5AL_D5799A17A, Traes_6AL_8FC06D15D, Traes_7DS_A3D9FFE80, Traes_5DL_95900F5DB, TRAES3BF155600070CFD_TG, TRAES3BF099600200CFD_g,
Traes_2AL_5248D9125, Traes_1AS_B0F830D9B, Traes_1BS_8041BBC23, Traes_4AL_75336D24C, EPlTAEG00000003072, EPlTAEG00000003067, Traes_3DL_B38DFDDFF, Traes_5BS_7FD85C8EB, Traes_6AS_4B4B67337, Traes_1BS_4A4C11587, Traes_6AL_F41C5CE241, Traes_1DS_6B5065463, Traes_2BL_3326DA060, Traes_2AL_0104351C8, Traes_5AL_38B610793, Traes_7AS_90DB14B70, Traes_6DS_2D4C9B4C6, Traes_4DS_CF30C450C, Traes_3AL_4471AAB12, TRAES3BF070900120CFD_g, Traes_2BS_7AA0CDF52, Traes_4DL_ED5D1D412, EPlTAEG00000001362, Traes_2DS_5C8E19A0E, TRAES3BF178200050CFD_g,
Traes_5BL_1F86D5E7C, Traes_2BS_C1FFCFF3E, Traes_1DL_108721516, Traes_5AL_ED3ADED51, Traes_2AL_4A2E7B8E3, Traes_6DL_ADEC25E85, Traes_4BL_AFC2989DB, Traes_2AL_83158430E, EPlTAEG00000006212, EPlTAEG00000006844, Traes_5BL_423673029, Traes_4AS_BE6C4B0A8
